Organism: Marchantia polymorpha
Source: MapMan bin assignment (MapMan store resource 538)

Component MLH1 (1):
mapoly0086s0067

Component MLH3 (1):
mapoly0006s0222

MapMan bin: Cell division > meiotic recombination > meiotic crossover > class I interference-sensitive crossover pathway > MutL-gamma endonuclease heterodimer
Identifier: 13.3.5.1.2
Parent bin: Cell division > meiotic recombination > meiotic crossover > class I interference-sensitive crossover pathway
Child terms with annotated genes: Cell division > meiotic recombination > meiotic crossover > class I interference-sensitive crossover pathway > MutL-gamma endonuclease heterodimer > component MLH1 (1); Cell division > meiotic recombination > meiotic crossover > class I interference-sensitive crossover pathway > MutL-gamma endonuclease heterodimer > component MLH3 (1)
